Organism: Bradyrhizobium cajani. Proteins placed by automatic annotation (unreviewed entries).

Sub-pathway: L-leucine from 3-methyl-2-oxobutanoate
Step 1 of 4: 2-isopropylmalate synthase (EC 2.3.3.13). Genes: leuA (GPL20_02635, A0A844T345)
  3-methyl-2-oxobutanoate + acetyl-CoA + H2O = (2S)-2-isopropylmalate + CoA + H(+) [RHEA:21524]
Step 2 of 4: 3-isopropylmalate dehydratase (EC 4.2.1.33). Genes: leuD (GPL20_35845, A0A844TH23), leuC (GPL20_35880, A0A844TUH8)
  (2R,3S)-3-isopropylmalate = (2S)-2-isopropylmalate [RHEA:32287]
Step 3 of 4: 3-isopropylmalate dehydrogenase (EC 1.1.1.85). Genes: leuB (GPL20_35795, A0A844TH12)
  (2R,3S)-3-isopropylmalate + NAD(+) = 4-methyl-2-oxopentanoate + CO2 + NADH [RHEA:32271]
Step 4 of 4: branched-chain-amino-acid transaminase (EC 2.6.1.42). Genes: ilvE (GPL20_10740, A0A844TC25)
  L-leucine + 2-oxoglutarate = 4-methyl-2-oxopentanoate + L-glutamate [RHEA:18321]
  L-valine + 2-oxoglutarate = 3-methyl-2-oxobutanoate + L-glutamate [RHEA:24813]
  L-isoleucine + 2-oxoglutarate = (S)-3-methyl-2-oxopentanoate + L-glutamate [RHEA:24801]
Step 4 of 4: branched-chain-amino-acid transaminase (EC 2.6.1.42). Genes: GPL20_05445 (A0A844T061)
  L-isoleucine + 2-oxoglutarate = (S)-3-methyl-2-oxopentanoate + L-glutamate [RHEA:24801]
  L-leucine + 2-oxoglutarate = 4-methyl-2-oxopentanoate + L-glutamate [RHEA:18321]
  L-valine + 2-oxoglutarate = 3-methyl-2-oxobutanoate + L-glutamate [RHEA:24813]

Pathway: L-leucine biosynthesis (amino-acid biosynthesis) in Bradyrhizobium cajani.
